Organism: Secale cereale
Source: MapMan bin assignment (PLAZA 5.0)

NAD-dependent succinic semialdehyde dehydrogenase (1):
GWHGASIY031484

MapMan bin: Amino acid metabolism > degradation > gamma-aminobutyrate (GABA) > succinate formation
Identifier: 4.2.2.2
Parent bin: Amino acid metabolism > degradation > gamma-aminobutyrate (GABA)
Child terms with annotated genes: Amino acid metabolism > degradation > gamma-aminobutyrate (GABA) > succinate formation > NAD-dependent succinic semialdehyde dehydrogenase (1)
